L-isoleucine biosynthesis in Planktosalinus lacus

Class: Amino-acid biosynthesis. Proteins placed by automatic annotation (unreviewed entries).

Sub-pathway: L-isoleucine from 2-oxobutanoate
Step 4 of 4: branched-chain-amino-acid transaminase (EC 2.6.1.42). Genes: GCM10011312_14560 (A0A8J2Y9E4)
  L-leucine + 2-oxoglutarate = 4-methyl-2-oxopentanoate + L-glutamate [RHEA:18321]
  L-valine + 2-oxoglutarate = 3-methyl-2-oxobutanoate + L-glutamate [RHEA:24813]
  L-isoleucine + 2-oxoglutarate = (S)-3-methyl-2-oxopentanoate + L-glutamate [RHEA:24801]
